Oxidative phosphorylation in Fusarium zealandicum

Class: Energy metabolism. Proteins placed by automatic annotation (unreviewed entries).

Other members. Genes: FZEAL_9622 (A0A8H4U9X3), FZEAL_6658 (A0A8H4XIK8)
